N(7)-methylguanine-tRNA biosynthesis in Secundilactobacillus collinoides

Class: tRNA modification. Proteins placed by automatic annotation (unreviewed entries).

Member: tRNA (guanine(46)-N(7))-methyltransferase (EC 2.1.1.33). Genes: trmB (TY91_01290, A0A166HSX0)
  guanosine(46) in tRNA + S-adenosyl-L-methionine = N(7)-methylguanosine(46) in tRNA + S-adenosyl-L-homocysteine [RHEA:42708]
